# Lipoic acid metabolism - Corynebacterium canis
KEGG pathway ccaw00785
Organism: Corynebacterium canis (Prokaryotes > Bacteria > Actinomycetota > Corynebacterium)
Genes are placed on KEGG's reference pathway by orthology. The organism may not use every step.
Class: Metabolism > Metabolism of cofactors and vitamins

[Pyruvate oxidation, pyruvate => acetyl-CoA (module M00307, complete in this genome)]
Step 1: Pyruvate + Thiamin diphosphate => 2-(alpha-Hydroxyethyl)thiamine diphosphate. Pyruvate + Thiamin diphosphate <=> 2-(alpha-Hydroxyethyl)thiamine diphosphate + CO2 (R00014, EC 1.2.4.1). Catalysed by pyruvate dehydrogenase E1 component: aceE (CCANI_10115).
Step 2: 2-(alpha-Hydroxyethyl)thiamine diphosphate + Enzyme N6-(lipoyl)lysine <=> [Dihydrolipoyllysine-residue acetyltransferase] S-acetyldihydrolipoyllysine + Thiamin diphosphate (R03270, EC 1.2.4.1). Catalysed by pyruvate dehydrogenase E1 component: aceE.
Step 3: [Dihydrolipoyllysine-residue acetyltransferase] S-acetyldihydrolipoyllysine => Acetyl-CoA + Enzyme N6-(dihydrolipoyl)lysine. Acetyl-CoA + Enzyme N6-(dihydrolipoyl)lysine <=> CoA + [Dihydrolipoyllysine-residue acetyltransferase] S-acetyldihydrolipoyllysine (R02569, EC 2.3.1.12). Catalysed by pyruvate dehydrogenase E2 component (dihydrolipoyllysine-residue acetyltransferase): aceF (CCANI_09895).
Alternative to steps 1-3: Pyruvate => Acetyl-CoA. Pyruvate + CoA + NAD+ <=> Acetyl-CoA + CO2 + NADH + H+ (R00209, EC 1.2.1.104). Catalysed by pyruvate dehydrogenase E1 component: aceE; dihydrolipoyl dehydrogenase: lpd (CCANI_00980); pyruvate dehydrogenase E2 component (dihydrolipoyllysine-residue acetyltransferase): aceF.
Step 4: Enzyme N6-(dihydrolipoyl)lysine <=> Enzyme N6-(lipoyl)lysine. Enzyme N6-(dihydrolipoyl)lysine + NAD+ <=> Enzyme N6-(lipoyl)lysine + NADH + H+ (R07618, EC 1.8.1.4). Catalysed by dihydrolipoyl dehydrogenase: lpd.

[Lipoic acid biosynthesis, plants and bacteria, octanoyl-ACP => dihydrolipoyl-E2/H (module M00881, complete in this genome)]
Step 1: Octanoyl-[acp] => [Lipoyl-carrier protein E2]-N6-octanoyl-L-lysine. Octanoyl-[acp] + Lipoyl-carrier protein E2 <=> [Lipoyl-carrier protein E2]-N6-octanoyl-L-lysine + Acyl-carrier protein (R12427, EC 2.3.1.181). Catalysed by lipoyl(octanoyl) transferase: lipB (CCANI_09900).
Step 2: [Lipoyl-carrier protein E2]-N6-octanoyl-L-lysine => Enzyme N6-(dihydrolipoyl)lysine. [Lipoyl-carrier protein E2]-N6-octanoyl-L-lysine + [Fe-S] cluster scaffold protein carrying a [4Fe-4S]2+ cluster + 2 S-Adenosyl-L-methionine + 2 Reduced [2Fe-2S] ferredoxin + 8 H+ <=> Enzyme N6-(dihydrolipoyl)lysine + [Fe-S] cluster scaffold protein + 2 Hydrogen sulfide + 4 Fe2+ + 2 L-Methionine + 2 5'-Deoxyadenosine + 2 Oxidized [2Fe-2S] ferredoxin (R12423, EC 2.8.1.8). Catalysed by lipoyl synthase: lipA (CCANI_09945).
Step 3: From the substrate of step 1: Octanoyl-[acp] => [Glycine cleavage system H]-N6-octanoyl-L-lysine. Octanoyl-[acp] + Glycine cleavage system H <=> [Glycine cleavage system H]-N6-octanoyl-L-lysine + Acyl-carrier protein (R12428, EC 2.3.1.181). Catalysed by lipoyl(octanoyl) transferase: lipB.
Step 4: [Glycine cleavage system H]-N6-octanoyl-L-lysine => Dihydrolipoylprotein. [Glycine cleavage system H]-N6-octanoyl-L-lysine + [Fe-S] cluster scaffold protein carrying a [4Fe-4S]2+ cluster + 2 S-Adenosyl-L-methionine + 2 Reduced [2Fe-2S] ferredoxin + 8 H+ <=> Dihydrolipoylprotein + [Fe-S] cluster scaffold protein + 2 Hydrogen sulfide + 4 Fe2+ + 2 L-Methionine + 2 5'-Deoxyadenosine + 2 Oxidized [2Fe-2S] ferredoxin (R12424, EC 2.8.1.8). Catalysed by lipoyl synthase: lipA.

[Further reactions]
Dihydrolipoylprotein <=> Lipoylprotein. Dihydrolipoylprotein + NAD+ <=> Lipoylprotein + NADH + H+ (R03815, EC 1.8.1.4). Catalysed by dihydrolipoyl dehydrogenase: lpd.
2-Oxoglutarate + Thiamin diphosphate => 3-Carboxy-1-hydroxypropyl-ThPP. 2-Oxoglutarate + Thiamin diphosphate <=> 3-Carboxy-1-hydroxypropyl-ThPP + CO2 (R00621, EC 1.2.4.2). Catalysed by multifunctional 2-oxoglutarate metabolism enzyme: odhA (CCANI_05325).
3-Carboxy-1-hydroxypropyl-ThPP + Enzyme N6-(lipoyl)lysine <=> [Dihydrolipoyllysine-residue succinyltransferase] S-succinyldihydrolipoyllysine + Thiamin diphosphate (R03316, EC 1.2.4.2). Catalysed by multifunctional 2-oxoglutarate metabolism enzyme: odhA.
[Dihydrolipoyllysine-residue succinyltransferase] S-succinyldihydrolipoyllysine => Succinyl-CoA + Enzyme N6-(dihydrolipoyl)lysine. Succinyl-CoA + Enzyme N6-(dihydrolipoyl)lysine <=> CoA + [Dihydrolipoyllysine-residue succinyltransferase] S-succinyldihydrolipoyllysine (R02570, EC 2.3.1.61). Catalysed by multifunctional 2-oxoglutarate metabolism enzyme: odhA.

[Modules complete in this genome]
Pyruvate oxidation, pyruvate => acetyl-CoA (M00307)
Lipoic acid biosynthesis, plants and bacteria, octanoyl-ACP => dihydrolipoyl-E2/H (M00881)
